A KEGG organism pathway
Organism: Macrotis lagotis (bilby) (Eukaryotes > Animals > Mammals > other Metatheria)
The steps and any description are KEGG's general ones. This genome's genes are matched to them by orthology.
Only part of this genome's gene assignments is listed here.

[Interactions and regulation (reference wiring, genes placed by orthology)]
- PTPN6 inhibits VAV3/VAV1/141505182 [VAV] by dephosphorylation.
- VAV3/VAV1/141505182 [VAV] activates RAC1/RAC2/RAC3.
- RAC1/RAC2/RAC3 activates PAK1.
- PAK1 activates MAP2K1/MAP2K2/141522752 [MAP2K1] by phosphorylation.
- MAP2K1/MAP2K2/141522752 [MAP2K1] activates MAPK3/MAPK1 by phosphorylation.
- MAPK3/MAPK1 acts indirectly on TNF.
- PTPN11/141515978 [PTPN11] inhibits VAV3/VAV1/141505182 [VAV] by dephosphorylation.
- ICAM2 activates the complex of ITGAL + ITGB2.
- ICAM2 activates the complex of ITGB2 + ITGAL.
- The complex of ITGB2 + ITGAL activates PTK2B and VAV3/VAV1/141505182 [VAV].
- PTK2B activates RAC1/RAC2/RAC3.
- LCK activates TYROBP by phosphorylation.
- TYROBP activates ZAP70 and SYK.
- SYK activates PIK3CA group (PIK3CA, PIK3CB, PIK3CD, PIK3R1, PIK3R2, PIK3R3) and SHC1/SHC2/SHC4.
- SHC1/SHC2/SHC4 activates GRB2.
- GRB2 activates SOS1/SOS2.
- SOS1/SOS2 activates HRAS/KRAS/NRAS.
- HRAS/KRAS/NRAS activates BRAF/RAF1/ARAF.
- BRAF/RAF1/ARAF activates MAP2K1/MAP2K2/141522752 [MAP2K1] by phosphorylation.
- PIK3CA group activates RAC1/RAC2/RAC3.
- ZAP70 activates PIK3CA group and SHC1/SHC2/SHC4.
- SH3BP2 binds VAV3/VAV1/141505182 [VAV] and PLCG1/PLCG2.
- PLCG1/PLCG2 activates VAV3/VAV1/141505182 [VAV].
- FYN activates TYROBP, FCER1G and CD247 by phosphorylation.
- CD247 activates ZAP70 and SYK.
- FCER1G activates ZAP70 and SYK.
- SH2D1A activates FYN.
- PPP3CC group (PPP3CC, PPP3CA, PPP3CB, PPP3R1) activates NFATC2/NFATC1 by dephosphorylation.
- NFATC2/NFATC1 acts indirectly on TNF.

[Genes]
- PIK3CA (141490744): phosphatidylinositol-4,5-bisphosphate 3-kinase catalytic subunit alpha/beta/delta [K00922; EC 2.7.1.153]
- PIK3CB (141507321): phosphatidylinositol-4,5-bisphosphate 3-kinase catalytic subunit alpha/beta/delta [K00922; EC 2.7.1.153]
- PIK3CD (141509177): phosphatidylinositol-4,5-bisphosphate 3-kinase catalytic subunit alpha/beta/delta [K00922; EC 2.7.1.153]
- PLCG1 (141505798): phosphatidylinositol phospholipase C, gamma-1 [K01116; EC 3.1.4.11]
- 141517643: caspase 3 [K02187; EC 3.4.22.56]
- CASP3 (141517644): caspase 3 [K02187; EC 3.4.22.56]
- PIK3R1 (141498262): phosphoinositide-3-kinase regulatory subunit alpha/beta/delta [K02649]
- PIK3R2 (141501125): phosphoinositide-3-kinase regulatory subunit alpha/beta/delta [K02649]
- PIK3R3 (141512534): phosphoinositide-3-kinase regulatory subunit alpha/beta/delta [K02649]
- PRKCA (141514180): classical protein kinase C alpha type [K02677; EC 2.7.11.13]
- HRAS (141518566): GTPase HRas [K02833]
- SOS1 (141500800): son of sevenless [K03099]
- SOS2 (141506565): son of sevenless [K03099]
- TNF (141489601): tumor necrosis factor superfamily, member 2 [K03156]
- PPP3CC (141504253): serine/threonine-protein phosphatase 2B catalytic subunit [K04348; EC 3.1.3.16]
- PPP3CA (141517271): serine/threonine-protein phosphatase 2B catalytic subunit [K04348; EC 3.1.3.16]
- PPP3CB (141520903): serine/threonine-protein phosphatase 2B catalytic subunit [K04348; EC 3.1.3.16]
- GRB2 (141514095): growth factor receptor-bound protein 2 [K04364]
- BRAF (141492855): B-Raf proto-oncogene serine/threonine-protein kinase [K04365; EC 2.7.11.1]
- RAF1 (141496234): RAF proto-oncogene serine/threonine-protein kinase [K04366; EC 2.7.11.1]
- MAP2K1 (141521659): mitogen-activated protein kinase kinase 1 [K04368; EC 2.7.12.2]
- 141522752: mitogen-activated protein kinase kinase 1 [K04368; EC 2.7.12.2]
- MAP2K2 (141500645): mitogen-activated protein kinase kinase 2 [K04369; EC 2.7.12.2]
- MAPK3 (141495705): mitogen-activated protein kinase 1/3 [K04371; EC 2.7.11.24]
- MAPK1 (141502056): mitogen-activated protein kinase 1/3 [K04371; EC 2.7.11.24]
- RAC1 (141498518): Ras-related C3 botulinum toxin substrate 1 [K04392]
- PAK1 (141508382): p21-activated kinase 1 [K04409; EC 2.7.11.1]
- NFATC1 (141500700): nuclear factor of activated T-cells, cytoplasmic 1 [K04446]
- 141499732: interferon alpha-1-like [K05414]
- 141499883: interferon alpha-16-like [K05414]
- 141499931: interferon alpha-16-like [K05414]
- 141499977: interferon alpha-16-like [K05414]
- PTPN6 (141493325): tyrosine-protein phosphatase non-receptor type 6 [K05697; EC 3.1.3.48]
- FYN (141487819): tyrosine-protein kinase Fyn [K05703; EC 2.7.10.2]
- ITGAL (141502867): integrin alpha L [K05718]
- VAV3 (141488322): guanine nucleotide exchange factor VAV [K05730]
- VAV1 (141500496): guanine nucleotide exchange factor VAV [K05730]
- 141505182: guanine nucleotide exchange factor VAV [K05730]
- SYK (141500571): spleen tyrosine kinase [K05855; EC 2.7.10.2]
- LCK (141508786): lymphocyte cell-specific protein tyrosine kinase [K05856; EC 2.7.10.2]
- PLCG2 (141504622): phosphatidylinositol phospholipase C, gamma-2 [K05859; EC 3.1.4.11]
- PTK2B (141504751): focal adhesion kinase 2 [K05871; EC 2.7.10.2]
- PPP3R1 (141502669): serine/threonine-protein phosphatase 2B regulatory subunit [K06268]
- SHC1 (141513493): SHC-transforming protein 1 [K06279]
- CD247 (141512740): CD3Z antigen, zeta polypeptide [K06453]
- ITGB2 (141489170): integrin beta 2 [K06464]
- ICAM2 (141514034): intercellular adhesion molecule 2 [K06523]
- PTPN11 (141501625): tyrosine-protein phosphatase non-receptor type 11 isoform X1 [K07293; EC 3.1.3.48]
- 141515978: LOW QUALITY PROTEIN: tyrosine-protein phosphatase non-receptor type 11-like [K07293; EC 3.1.3.48]
- ZAP70 (141501247): tyrosine-protein kinase ZAP-70 [K07360; EC 2.7.10.2]
- KRAS (141493218): GTPase KRas [K07827]
- NRAS (141488434): GTPase NRas [K07828]
- RAC2 (141515365): Ras-related C3 botulinum toxin substrate 2 [K07860]
- RAC3 (141514228): Ras-related C3 botulinum toxin substrate 3 [K07861]
- FCER1G (141488235): high affinity immunoglobulin epsilon receptor subunit gamma [K07983]
- SH3BP2 (141518151): SH3-domain binding protein 2 [K07984]
- SH2D1A (141499980): SH2 domain-containing protein 1A [K07990]
- TYROBP (141509356): TYRO protein tyrosine kinase binding protein [K07992]
- ARAF (141497907): A-Raf proto-oncogene serine/threonine-protein kinase [K08845; EC 2.7.11.1]
- NFATC2 (141504888): nuclear factor of activated T-cells, cytoplasmic 2 [K17332]
- SHC2 (141497632): SHC-transforming protein 2 [K17447]
- SHC4 (141521806): SHC-transforming protein 4 [K17449]
- PRKCB (141495469): classical protein kinase C beta type [K19662; EC 2.7.11.13]
- PRKCG (141509944): classical protein kinase C gamma type [K19663; EC 2.7.11.13]

Name of this pathway: Natural killer cell mediated cytotoxicity - Macrotis lagotis (bilby)
KEGG pathway mlao04650
Class: Organismal Systems > Immune system
